FMN biosynthesis in Calyptomena viridis

Class: Cofactor biosynthesis. Proteins placed by automatic annotation (unreviewed entries).

Sub-pathway: FMN from riboflavin (ATP route)
Step 1 of 1: riboflavin kinase (EC 2.7.1.26). Genes: Rfk (CALVIR_R08115, A0A851CXE8)
  riboflavin + ATP = FMN + ADP + H(+) [RHEA:14357]
